Organism: Halobacillus alkaliphilus. Proteins placed by automatic annotation (unreviewed entries).

Sub-pathway: 5-phospho-alpha-D-ribose 1-diphosphate from D-ribose 5-phosphate (route I)
Step 1 of 1: ribose-phosphate diphosphokinase (EC 2.7.6.1). Genes: prs (SAMN05216353_10995, A0A1I2LP04), prs (SAMN05216353_13818, A0A1I2RAQ7)
  D-ribose 5-phosphate + ATP = 5-phospho-alpha-D-ribose 1-diphosphate + AMP + H(+) [RHEA:15609]

Not placed at a step:
Member: phosphopentomutase (EC 5.4.2.7). Genes: deoB (SAMN05216353_103207, A0A1I2K6S6)
  2-deoxy-alpha-D-ribose 1-phosphate = 2-deoxy-D-ribose 5-phosphate [RHEA:27658]
  alpha-D-ribose 1-phosphate = D-ribose 5-phosphate [RHEA:18793]

Pathway: 5-phospho-alpha-D-ribose 1-diphosphate biosynthesis (metabolic intermediate biosynthesis) in Halobacillus alkaliphilus.
